Amino acid metabolism > degradation > branched-chain amino acid > leucine > methylcrotonoyl-CoA carboxylase heterodimer
Punica granatum, MapMan bin assignment (PLAZA 5.0)

Identifier: 4.2.7.5.1
Parent bin: Amino acid metabolism > degradation > branched-chain amino acid > leucine
Child terms with annotated genes: Amino acid metabolism > degradation > branched-chain amino acid > leucine > methylcrotonoyl-CoA carboxylase heterodimer > subunit alpha (1); Amino acid metabolism > degradation > branched-chain amino acid > leucine > methylcrotonoyl-CoA carboxylase heterodimer > subunit beta (1)

Amino acid metabolism > degradation > branched-chain amino acid > leucine > methylcrotonoyl-CoA carboxylase heterodimer > subunit alpha (1):
PGR119G0652

Amino acid metabolism > degradation > branched-chain amino acid > leucine > methylcrotonoyl-CoA carboxylase heterodimer > subunit beta (1):
PGR042G0079
